Organism: Cardamine hirsuta
Source: MapMan bin assignment (PLAZA 5.0)

Bifunctional and pyrophosphorylase (1):
CARHR001250

MapMan bin: Carbohydrate metabolism > nucleotide sugar biosynthesis > GDP-L-fucose biosynthesis > salvage biosynthesis
Identifier: 3.13.2.2
Parent bin: Carbohydrate metabolism > nucleotide sugar biosynthesis > GDP-L-fucose biosynthesis
Child terms with annotated genes: Carbohydrate metabolism > nucleotide sugar biosynthesis > GDP-L-fucose biosynthesis > salvage biosynthesis > bifunctional L-fucokinase and GDP-L-fucose pyrophosphorylase (1)
